# Cytoskeleton organisation > microtubular network > microtubule dynamics > microtubule-stabilizing factor (WDL)

Organism: Helianthus annuus
Source: MapMan bin assignment (PLAZA 5.0)

Genes assigned to this bin (14):
HanXRQChr02g0050231, HanXRQChr13g0424491, HanXRQChr07g0196611, HanXRQChr14g0446611, HanXRQChr13g0402941, HanXRQChr03g0087041, HanXRQChr05g0158371, HanXRQChr03g0092411, HanXRQChr15g0484531, HanXRQChr12g0379831, HanXRQChr09g0255771, HanXRQChr02g0052901, HanXRQChr14g0453281, HanXRQChr13g0398691

Identifier: 20.1.5.2
Parent bin: Cytoskeleton organisation > microtubular network > microtubule dynamics
